Organism: Paraburkholderia graminis C4D1M. Proteins placed by automatic annotation (unreviewed entries).

Sub-pathway: phosphatidylethanolamine from CDP-diacylglycerol
Step 2 of 2: phosphatidylserine decarboxylase (EC 4.1.1.65). Genes: psd (BgramDRAFT_1659, B1FYA5)
  a 1,2-diacyl-sn-glycero-3-phospho-L-serine + H(+) = a 1,2-diacyl-sn-glycero-3-phosphoethanolamine + CO2 [RHEA:20828]

Pathway: phosphatidylethanolamine biosynthesis (phospholipid metabolism) in Paraburkholderia graminis C4D1M.
